Pentose phosphate pathway in Xenorhabdus doucetiae FRM16
Subsystem of EMBL GEMs Xenorhabdus doucetiae FRM16, a genome-scale metabolic model of Xenorhabdus doucetiae FRM16. It holds 12 reactions and 10 genes.
The model file names no subsystems; reactions are grouped by the subsystem or pathway that their identifiers have in BiGG, VMH, KEGG or MetaCyc, so a group may be only a fragment of its pathway.

reaction | equation | compartment | EC | gene rule | PMID
G6PDH2r: Glucose 6-phosphate dehydrogenase | D-Glucose 6-phosphate + NADP+ <-> 6-phospho-D-glucono-1,5-lactone + H+ + NADPH | cytosol | 1.1.1.49 | WP_045970687.1 | -
PGL: 6-phosphogluconolactonase | 6-phospho-D-glucono-1,5-lactone + H2O -> 6-Phospho-D-gluconate + H+ | cytosol | 3.1.1.31 | WP_045969690.1 | -
EDD: 6-phosphogluconate dehydratase | 6-Phospho-D-gluconate -> 2-Dehydro-3-deoxy-D-gluconate 6-phosphate + H2O | cytosol | 4.2.1.12 | - | -
EDA: 2-dehydro-3-deoxy-phosphogluconate aldolase | 2-Dehydro-3-deoxy-D-gluconate 6-phosphate -> Glyceraldehyde 3-phosphate + Pyruvate | cytosol | 4.1.2.55 | WP_045972457.1 | -
TALA: Transaldolase | Glyceraldehyde 3-phosphate + Sedoheptulose 7-phosphate <-> D-Erythrose 4-phosphate + D-Fructose 6-phosphate | cytosol | 2.2.1.2 | WP_045968764.1 | -
FBA3: Sedoheptulose 1,7-bisphosphate D-glyceraldehyde-3-phosphate-lyase | Sedoheptulose 1,7-bisphosphate <-> Dihydroxyacetone phosphate + D-Erythrose 4-phosphate | cytosol | 4.1.2.13 | WP_045969111.1 | -
TKT2: Transketolase | D-Erythrose 4-phosphate + D-Xylulose 5-phosphate <-> D-Fructose 6-phosphate + Glyceraldehyde 3-phosphate | cytosol | 2.2.1.1 | WP_045969106.1 | -
TKT1: Transketolase | Alpha-D-Ribose 5-phosphate + D-Xylulose 5-phosphate <-> Glyceraldehyde 3-phosphate + Sedoheptulose 7-phosphate | cytosol | 2.2.1.1 | WP_045969106.1 | -
PFK_3: Phosphofructokinase (s7p) | ATP + Sedoheptulose 7-phosphate -> ADP + H+ + Sedoheptulose 1,7-bisphosphate | cytosol | 2.7.1.11 | WP_045967942.1 | -
GND: Phosphogluconate dehydrogenase | 6-Phospho-D-gluconate + NADP+ -> CO2 + NADPH + D-Ribulose 5-phosphate | cytosol | 1.1.1.44 | WP_045969886.1 | -
RPE: Ribulose 5-phosphate 3-epimerase | D-Ribulose 5-phosphate <-> D-Xylulose 5-phosphate | cytosol | 5.1.3.1 | WP_045967757.1 | -
RPI: Ribose-5-phosphate isomerase | Alpha-D-Ribose 5-phosphate <-> D-Ribulose 5-phosphate | cytosol | 5.3.1.6 | WP_045972032.1 | -

Genes: WP_045972457.1, WP_045969111.1, WP_045970687.1, WP_045969886.1, WP_045967942.1, WP_045969690.1, WP_045967757.1, WP_045972032.1, WP_045968764.1, WP_045969106.1